One subsystem of AGORA2 Pediococcus acidilactici ERR2221334, a genome-scale metabolic model of Pediococcus acidilactici ERR2221334, version 2.01: 8 reactions and 2 genes.
Reactions are grouped by the subsystem they have in other AGORA2 strains.

1. 2-Acetolactate pyruvate-lyase (carboxylating), EC 2.2.1.6
   (S)-2-Acetolactate + Thiamine diphosphate <-> Hydroxy ethyl Thiamin diphosphate + Pyruvate  (cytoplasm)
   Genes: ERR2221334.contigs.RAST.CDS.624

2. pyruvatethiamin diphosphate acetaldehydetransferase, EC 2.2.1.6
   H+ + Pyruvate + Thiamine diphosphate -> CO2 + Hydroxy ethyl Thiamin diphosphate  (cytoplasm)
   Genes: ERR2221334.contigs.RAST.CDS.624

3. Isoleucine Transaminase, EC 2.6.1.42
   2-Oxoglutarate + L-isoleucine <-> 3-methyl-2-oxopentanoate + L-glutamate  (cytoplasm)

4. 2-oxoisovalerate dehydrogenase (acylating; 3-methyl-2-oxopentanoate), EC 1.2.1.25
   3-methyl-2-oxopentanoate + CoA + NAD+ -> 2-methylbutanoyl-CoA(4-) + CO2 + NADH  (cytoplasm)

5. Leucine Transaminase, EC 2.6.1.42, 2.6.1.6, 2.6.1.67
   2-Oxoglutarate + L-leucine <-> 4-methyl-2-oxopentanoate + L-glutamate  (cytoplasm)

6. 2-oxoisovalerate dehydrogenase (acylating; 4-methyl-2-oxopentaoate), EC 1.2.1.25
   4-methyl-2-oxopentanoate + CoA + NAD+ <-> CO2 + Isovaleryl-CoA + NADH  (cytoplasm)

7. 2-Methylacetyl-CoA thiolase, EC 2.3.1.16
   2-methylacetoacetyl-CoA(4-) + CoA -> Acetyl-CoA + Propanoyl-CoA  (cytoplasm)
   Genes: ERR2221334.contigs.RAST.CDS.1145

8. Methylcrotonyl-CoA carboxylase ireversible, EC 6.4.1.4
   3-methylbut-2-enoyl-CoA(4-) + ATP + Bicarbonate -> trans-3-methylglutaconyl-CoA(5-) + ADP + H+ + phosphate  (cytoplasm)

Subsystem: Valine, leucine, and isoleucine metabolism